# Fatty acid biosynthesis - Herminiimonas arsenicoxydans
KEGG pathway har00061
Organism: Herminiimonas arsenicoxydans (Prokaryotes > Bacteria > Betaproteobacteria > Herminiimonas)
The steps and any description are KEGG's general ones. This genome's genes are matched to them by orthology.
Class: Metabolism > Lipid metabolism

[Fatty acid biosynthesis, elongation (module M00083, complete in this genome)]
1. Acetyl-[acyl-carrier protein] + Malonyl-[acyl-carrier protein] => Acetoacetyl-[acp]. Acetyl-[acyl-carrier protein] + Malonyl-[acyl-carrier protein] <=> Acetoacetyl-[acp] + CO2 + Acyl-carrier protein (R04355, EC 2.3.1.179, 2.3.1.41). Catalysed by 3-oxoacyl-[acyl-carrier-protein] synthase I: HEAR2876; 3-oxoacyl-[acyl-carrier-protein] synthase II: fabF1 (HEAR2073).
2. Acetoacetyl-[acp] <=> (3R)-3-Hydroxybutanoyl-[acyl-carrier protein]. (3R)-3-Hydroxybutanoyl-[acyl-carrier protein] + NADP+ <=> Acetoacetyl-[acp] + NADPH + H+ (R04533, EC 1.1.1.100). Catalysed by 3-oxoacyl-[acyl-carrier protein] reductase: fabG1 (HEAR2075), fabG2 (HEAR2870), HEAR0567.
3. (3R)-3-Hydroxybutanoyl-[acyl-carrier protein] <=> But-2-enoyl-[acyl-carrier protein]. (3R)-3-Hydroxybutanoyl-[acyl-carrier protein] <=> But-2-enoyl-[acyl-carrier protein] + H2O (R04428, EC 4.2.1.59). Catalysed by 3-hydroxyacyl-[acyl-carrier-protein] dehydratase: fabZ (HEAR1346), HEAR2865.
4. But-2-enoyl-[acyl-carrier protein] <=> Butyryl-[acp]. Butyryl-[acp] + NAD+ <=> But-2-enoyl-[acyl-carrier protein] + NADH + H+ (R04429, EC 1.3.1.9). Catalysed by enoyl-[acyl-carrier protein] reductase I: fabI (HEAR2327). Alternatively: Butyryl-[acp] + NADP+ <=> But-2-enoyl-[acyl-carrier protein] + NADPH + H+ (R04430, EC 1.3.1.10). Catalysed by enoyl-[acyl-carrier protein] reductase I: fabI.
5. Butyryl-[acp] + Malonyl-[acyl-carrier protein] => 3-Oxohexanoyl-[acp]. Butyryl-[acp] + Malonyl-[acyl-carrier protein] <=> 3-Oxohexanoyl-[acp] + CO2 + Acyl-carrier protein (R04952, EC 2.3.1.179, 2.3.1.41). Catalysed by 3-oxoacyl-[acyl-carrier-protein] synthase I: HEAR2876; 3-oxoacyl-[acyl-carrier-protein] synthase II: fabF1.
6. 3-Oxohexanoyl-[acp] <=> (3R)-3-Hydroxyhexanoyl-[acyl-carrier protein]. (3R)-3-Hydroxyhexanoyl-[acyl-carrier protein] + NADP+ <=> 3-Oxohexanoyl-[acp] + NADPH + H+ (R04953, EC 1.1.1.100). Catalysed by 3-oxoacyl-[acyl-carrier protein] reductase: fabG1, fabG2, HEAR0567.
7. (3R)-3-Hydroxyhexanoyl-[acyl-carrier protein] <=> trans-Hex-2-enoyl-[acp]. (3R)-3-Hydroxyhexanoyl-[acyl-carrier protein] <=> trans-Hex-2-enoyl-[acp] + H2O (R04954, EC 4.2.1.59). Catalysed by 3-hydroxyacyl-[acyl-carrier-protein] dehydratase: fabZ, HEAR2865.
8. trans-Hex-2-enoyl-[acp] <=> Hexanoyl-[acp]. Hexanoyl-[acp] + NAD+ <=> trans-Hex-2-enoyl-[acp] + NADH + H+ (R04955, EC 1.3.1.9). Catalysed by enoyl-[acyl-carrier protein] reductase I: fabI. Alternatively: Hexanoyl-[acp] + NADP+ <=> trans-Hex-2-enoyl-[acp] + NADPH + H+ (R04956, EC 1.3.1.10). Catalysed by enoyl-[acyl-carrier protein] reductase I: fabI.
9. Hexanoyl-[acp] + Malonyl-[acyl-carrier protein] => 3-Oxooctanoyl-[acp]. Hexanoyl-[acp] + Malonyl-[acyl-carrier protein] <=> 3-Oxooctanoyl-[acp] + CO2 + Acyl-carrier protein (R04957, EC 2.3.1.179, 2.3.1.41). Catalysed by 3-oxoacyl-[acyl-carrier-protein] synthase I: HEAR2876; 3-oxoacyl-[acyl-carrier-protein] synthase II: fabF1.
10. 3-Oxooctanoyl-[acp] <=> (3R)-3-Hydroxyoctanoyl-[acyl-carrier protein]. (3R)-3-Hydroxyoctanoyl-[acyl-carrier protein] + NADP+ <=> 3-Oxooctanoyl-[acp] + NADPH + H+ (R04536, EC 1.1.1.100). Catalysed by 3-oxoacyl-[acyl-carrier protein] reductase: fabG1, fabG2, HEAR0567.
11. (3R)-3-Hydroxyoctanoyl-[acyl-carrier protein] <=> trans-Oct-2-enoyl-[acp]. (3R)-3-Hydroxyoctanoyl-[acyl-carrier protein] <=> trans-Oct-2-enoyl-[acp] + H2O (R04537, EC 4.2.1.59). Catalysed by 3-hydroxyacyl-[acyl-carrier-protein] dehydratase: fabZ, HEAR2865.
12. trans-Oct-2-enoyl-[acp] <=> Octanoyl-[acp]. Octanoyl-[acp] + NAD+ <=> trans-Oct-2-enoyl-[acp] + NADH + H+ (R04958, EC 1.3.1.9). Catalysed by enoyl-[acyl-carrier protein] reductase I: fabI. Alternatively: Octanoyl-[acp] + NADP+ <=> trans-Oct-2-enoyl-[acp] + NADPH + H+ (R04959, EC 1.3.1.10). Catalysed by enoyl-[acyl-carrier protein] reductase I: fabI.
13. Octanoyl-[acp] + Malonyl-[acyl-carrier protein] => 3-Oxodecanoyl-[acp]. Octanoyl-[acp] + Malonyl-[acyl-carrier protein] <=> 3-Oxodecanoyl-[acp] + CO2 + Acyl-carrier protein (R04960, EC 2.3.1.179, 2.3.1.41). Catalysed by 3-oxoacyl-[acyl-carrier-protein] synthase I: HEAR2876; 3-oxoacyl-[acyl-carrier-protein] synthase II: fabF1.
14. 3-Oxodecanoyl-[acp] <=> (3R)-3-Hydroxydecanoyl-[acyl-carrier protein]. (3R)-3-Hydroxydecanoyl-[acyl-carrier protein] + NADP+ <=> 3-Oxodecanoyl-[acp] + NADPH (R04534, EC 1.1.1.100). Catalysed by 3-oxoacyl-[acyl-carrier protein] reductase: fabG1, fabG2, HEAR0567.
15. (3R)-3-Hydroxydecanoyl-[acyl-carrier protein] <=> trans-Dec-2-enoyl-[acp]. (3R)-3-Hydroxydecanoyl-[acyl-carrier protein] <=> trans-Dec-2-enoyl-[acp] + H2O (R04535, EC 4.2.1.59). Catalysed by 3-hydroxyacyl-[acyl-carrier-protein] dehydratase: fabZ, HEAR2865.
16. trans-Dec-2-enoyl-[acp] <=> Decanoyl-[acp]. Decanoyl-[acp] + NAD+ <=> trans-Dec-2-enoyl-[acp] + NADH + H+ (R04961, EC 1.3.1.9). Catalysed by enoyl-[acyl-carrier protein] reductase I: fabI. Alternatively: Decanoyl-[acp] + NADP+ <=> trans-Dec-2-enoyl-[acp] + NADPH + H+ (R04962, EC 1.3.1.10). Catalysed by enoyl-[acyl-carrier protein] reductase I: fabI.
17. Decanoyl-[acp] + Malonyl-[acyl-carrier protein] => 3-Oxododecanoyl-[acp]. Decanoyl-[acp] + Malonyl-[acyl-carrier protein] <=> 3-Oxododecanoyl-[acp] + CO2 + Acyl-carrier protein (R04963, EC 2.3.1.179, 2.3.1.41). Catalysed by 3-oxoacyl-[acyl-carrier-protein] synthase I: HEAR2876; 3-oxoacyl-[acyl-carrier-protein] synthase II: fabF1.
18. 3-Oxododecanoyl-[acp] <=> (3R)-3-Hydroxydodecanoyl-[acyl-carrier protein]. (3R)-3-Hydroxydodecanoyl-[acyl-carrier protein] + NADP+ <=> 3-Oxododecanoyl-[acp] + NADPH + H+ (R04964, EC 1.1.1.100). Catalysed by 3-oxoacyl-[acyl-carrier protein] reductase: fabG1, fabG2, HEAR0567.
19. (3R)-3-Hydroxydodecanoyl-[acyl-carrier protein] <=> trans-Dodec-2-enoyl-[acp]. (3R)-3-Hydroxydodecanoyl-[acyl-carrier protein] <=> trans-Dodec-2-enoyl-[acp] + H2O (R04965, EC 4.2.1.59). Catalysed by 3-hydroxyacyl-[acyl-carrier-protein] dehydratase: fabZ, HEAR2865.
20. trans-Dodec-2-enoyl-[acp] <=> Dodecanoyl-[acyl-carrier protein]. Dodecanoyl-[acyl-carrier protein] + NAD+ <=> trans-Dodec-2-enoyl-[acp] + NADH + H+ (R04724, EC 1.3.1.9). Catalysed by enoyl-[acyl-carrier protein] reductase I: fabI. Alternatively: Dodecanoyl-[acyl-carrier protein] + NADP+ <=> trans-Dodec-2-enoyl-[acp] + NADPH + H+ (R04725, EC 1.3.1.10). Catalysed by enoyl-[acyl-carrier protein] reductase I: fabI.
21. Dodecanoyl-[acyl-carrier protein] + Malonyl-[acyl-carrier protein] => 3-Oxotetradecanoyl-[acp]. Dodecanoyl-[acyl-carrier protein] + Malonyl-[acyl-carrier protein] <=> 3-Oxotetradecanoyl-[acp] + CO2 + Acyl-carrier protein (R04726, EC 2.3.1.179, 2.3.1.41). Catalysed by 3-oxoacyl-[acyl-carrier-protein] synthase I: HEAR2876; 3-oxoacyl-[acyl-carrier-protein] synthase II: fabF1.
22. 3-Oxotetradecanoyl-[acp] <=> (3R)-3-Hydroxytetradecanoyl-[acyl-carrier protein]. (3R)-3-Hydroxytetradecanoyl-[acyl-carrier protein] + NADP+ <=> 3-Oxotetradecanoyl-[acp] + NADPH + H+ (R04566, EC 1.1.1.100). Catalysed by 3-oxoacyl-[acyl-carrier protein] reductase: fabG1, fabG2, HEAR0567.
23. (3R)-3-Hydroxytetradecanoyl-[acyl-carrier protein] <=> trans-Tetradec-2-enoyl-[acp]. (3R)-3-Hydroxytetradecanoyl-[acyl-carrier protein] <=> trans-Tetradec-2-enoyl-[acp] + H2O (R04568, EC 4.2.1.59). Catalysed by 3-hydroxyacyl-[acyl-carrier-protein] dehydratase: fabZ, HEAR2865.
24. trans-Tetradec-2-enoyl-[acp] <=> Tetradecanoyl-[acp]. Tetradecanoyl-[acp] + NAD+ <=> trans-Tetradec-2-enoyl-[acp] + NADH + H+ (R04966, EC 1.3.1.9). Catalysed by enoyl-[acyl-carrier protein] reductase I: fabI. Alternatively: Tetradecanoyl-[acp] + NADP+ <=> trans-Tetradec-2-enoyl-[acp] + NADPH + H+ (R04967, EC 1.3.1.10). Catalysed by enoyl-[acyl-carrier protein] reductase I: fabI.
25. Tetradecanoyl-[acp] + Malonyl-[acyl-carrier protein] => 3-Oxohexadecanoyl-[acp]. Tetradecanoyl-[acp] + Malonyl-[acyl-carrier protein] <=> 3-Oxohexadecanoyl-[acp] + CO2 + Acyl-carrier protein (R04968, EC 2.3.1.179, 2.3.1.41). Catalysed by 3-oxoacyl-[acyl-carrier-protein] synthase I: HEAR2876; 3-oxoacyl-[acyl-carrier-protein] synthase II: fabF1.
26. 3-Oxohexadecanoyl-[acp] <=> (3R)-3-Hydroxypalmitoyl-[acyl-carrier protein]. (3R)-3-Hydroxypalmitoyl-[acyl-carrier protein] + NADP+ <=> 3-Oxohexadecanoyl-[acp] + NADPH + H+ (R04543, EC 1.1.1.100). Catalysed by 3-oxoacyl-[acyl-carrier protein] reductase: fabG1, fabG2, HEAR0567.
27. (3R)-3-Hydroxypalmitoyl-[acyl-carrier protein] <=> trans-Hexadec-2-enoyl-[acp]. (3R)-3-Hydroxypalmitoyl-[acyl-carrier protein] <=> trans-Hexadec-2-enoyl-[acp] + H2O (R04544, EC 4.2.1.59). Catalysed by 3-hydroxyacyl-[acyl-carrier-protein] dehydratase: fabZ, HEAR2865.
28. trans-Hexadec-2-enoyl-[acp] <=> Hexadecanoyl-[acp]. Hexadecanoyl-[acp] + NAD+ <=> trans-Hexadec-2-enoyl-[acp] + NADH + H+ (R04969, EC 1.3.1.9). Catalysed by enoyl-[acyl-carrier protein] reductase I: fabI. Alternatively: Hexadecanoyl-[acp] + NADP+ <=> trans-Hexadec-2-enoyl-[acp] + NADPH + H+ (R04970, EC 1.3.1.10). Catalysed by enoyl-[acyl-carrier protein] reductase I: fabI.

[Fatty acid biosynthesis, initiation (module M00082, complete in this genome)]
1. Acetyl-CoA <=> Malonyl-CoA. ATP + Acetyl-CoA + HCO3- <=> ADP + Orthophosphate + Malonyl-CoA (R00742, EC 6.4.1.2). Catalysed by acetyl-CoA carboxylase, biotin carboxylase subunit: accC (HEAR2763); acetyl-CoA carboxylase carboxyl transferase subunit alpha: accA (HEAR1288); acetyl-CoA carboxylase carboxyl transferase subunit beta: accD (HEAR1225); acetyl-CoA carboxylase biotin carboxyl carrier protein: accB (HEAR2762).
2. Malonyl-CoA => Malonyl-[acyl-carrier protein]. Malonyl-CoA + Acyl-carrier protein <=> CoA + Malonyl-[acyl-carrier protein] (R01626, EC 2.3.1.39). Catalysed by [acyl-carrier-protein] S-malonyltransferase: HEAR1475, fabD1 (HEAR2076).
3. From the substrate of step 1: Acetyl-CoA => Acetyl-[acyl-carrier protein]. Reaction R01624. No gene is listed for this step.
4. Acetyl-[acyl-carrier protein] + Malonyl-[acyl-carrier protein] => Acetoacetyl-[acp]. Reaction R04355 (HEAR2876, fabF1), as in step 1 of module M00083.
- Alternative to steps 3-4: Acetyl-CoA + Malonyl-[acyl-carrier protein] => Acetoacetyl-[acp]. Acetyl-CoA + Malonyl-[acyl-carrier protein] <=> Acetoacetyl-[acp] + CoA + CO2 (R10707, EC 2.3.1.180). Catalysed by 3-oxoacyl-[acyl-carrier-protein] synthase III: fabH1 (HEAR2077).

[Further reactions]
- Hexadecanoic acid => Palmitoyl-CoA. ATP + Hexadecanoic acid + CoA <=> AMP + Palmitoyl-CoA + Diphosphate (R01280, EC 6.2.1.3). Catalysed by long-chain-fatty-acid---CoA ligase: fadD (HEAR0221).
- Acyl-[acyl-carrier protein] + Malonyl-[acyl-carrier protein] => 3-Oxoacyl-[acyl-carrier protein]. Acyl-[acyl-carrier protein] + Malonyl-[acyl-carrier protein] <=> 3-Oxoacyl-[acyl-carrier protein] + CO2 + Acyl-carrier protein (R02768, EC 2.3.1.179, 2.3.1.41). Catalysed by 3-oxoacyl-[acyl-carrier-protein] synthase I: HEAR2876; 3-oxoacyl-[acyl-carrier-protein] synthase II: fabF1.
- 3-Oxoacyl-[acyl-carrier protein] <=> (3R)-3-Hydroxyacyl-[acyl-carrier protein]. (3R)-3-Hydroxyacyl-[acyl-carrier protein] + NADP+ <=> 3-Oxoacyl-[acyl-carrier protein] + NADPH + H+ (R02767, EC 1.1.1.100). Catalysed by 3-oxoacyl-[acyl-carrier protein] reductase: fabG1, fabG2, HEAR0567.
- (3R)-3-Hydroxyacyl-[acyl-carrier protein] <=> trans-2,3-Dehydroacyl-[acyl-carrier protein]. (3R)-3-Hydroxyacyl-[acyl-carrier protein] <=> trans-2,3-Dehydroacyl-[acyl-carrier protein] + H2O (R10208, EC 4.2.1.59). Catalysed by 3-hydroxyacyl-[acyl-carrier-protein] dehydratase: fabZ, HEAR2865.
- trans-2,3-Dehydroacyl-[acyl-carrier protein] <=> Acyl-[acyl-carrier protein]. Acyl-[acyl-carrier protein] + NAD+ <=> trans-2,3-Dehydroacyl-[acyl-carrier protein] + NADH + H+ (R01403, EC 1.3.1.9). Catalysed by enoyl-[acyl-carrier protein] reductase I: fabI.
- trans-2,3-Dehydroacyl-[acyl-carrier protein] <=> Acyl-[acyl-carrier protein]. Acyl-[acyl-carrier protein] + NADP+ <=> trans-2,3-Dehydroacyl-[acyl-carrier protein] + NADPH + H+ (R01404, EC 1.3.1.10). Catalysed by enoyl-[acyl-carrier protein] reductase I: fabI.
- Hexadecanoyl-[acp] + Malonyl-[acyl-carrier protein] => 3-Oxostearoyl-[acp]. Hexadecanoyl-[acp] + Malonyl-[acyl-carrier protein] <=> 3-Oxostearoyl-[acp] + Acyl-carrier protein + CO2 (R07762, EC 2.3.1.179, 2.3.1.41). Catalysed by 3-oxoacyl-[acyl-carrier-protein] synthase I: HEAR2876; 3-oxoacyl-[acyl-carrier-protein] synthase II: fabF1.
- 3-Oxostearoyl-[acp] <=> (3R)-3-Hydroxyoctadecanoyl-[acyl-carrier protein]. 3-Oxostearoyl-[acp] + NADPH + H+ <=> (3R)-3-Hydroxyoctadecanoyl-[acyl-carrier protein] + NADP+ (R07763, EC 1.1.1.100). Catalysed by 3-oxoacyl-[acyl-carrier protein] reductase: fabG1, fabG2, HEAR0567.
- (3R)-3-Hydroxyoctadecanoyl-[acyl-carrier protein] <=> (2E)-Octadecenoyl-[acp]. (3R)-3-Hydroxyoctadecanoyl-[acyl-carrier protein] <=> (2E)-Octadecenoyl-[acp] + H2O (R07764, EC 2.3.1.-, 4.2.1.-). Catalysed by 3-hydroxyacyl-[acyl-carrier-protein] dehydratase: fabZ, HEAR2865.
- (2E)-Octadecenoyl-[acp] <=> Octadecanoyl-[acyl-carrier protein]. (2E)-Octadecenoyl-[acp] + NADH + H+ <=> Octadecanoyl-[acyl-carrier protein] + NAD+ (R07765, EC 1.3.1.9). Catalysed by enoyl-[acyl-carrier protein] reductase I: fabI.
- Long-chain fatty acid => Long-chain acyl-CoA. ATP + Long-chain fatty acid + CoA <=> AMP + Diphosphate + Long-chain acyl-CoA (R00390, EC 6.2.1.3). Catalysed by long-chain-fatty-acid---CoA ligase: fadD.

[Other genes on the map]
- acpP (HEAR2074): acyl carrier protein (ACP) [K02078]
- HEAR2863: Putative acyl carrier protein (ACP) [K02078]

[Modules complete in this genome]
- beta-Oxidation, acyl-CoA synthesis (M00086)
- Fatty acid biosynthesis, initiation (M00082)
- Fatty acid biosynthesis, elongation (M00083)
